# Terpenoid backbone biosynthesis - Ziziphus jujuba (Chinese jujube)
KEGG pathway zju00900
Organism: Ziziphus jujuba (Chinese jujube) (Eukaryotes > Plants > Eudicots > Buckthorn family)
Projected from a reference pathway through KEGG orthologs, so not all of it need apply to this organism.
Class: Metabolism > Metabolism of terpenoids and polyketides

## C5 isoprenoid biosynthesis, non-mevalonate pathway (module M00096, complete in this genome)
Step 1: D-Glyceraldehyde 3-phosphate + Pyruvate <=> 1-Deoxy-D-xylulose 5-phosphate. Pyruvate + D-Glyceraldehyde 3-phosphate <=> 1-Deoxy-D-xylulose 5-phosphate + CO2 (R05636, EC 2.2.1.7). Catalysed by 1-deoxy-D-xylulose-5-phosphate synthase: 107413508, 107421238, 107423308, 107425053.
Step 2: 1-Deoxy-D-xylulose 5-phosphate => 2-C-Methyl-D-erythritol 4-phosphate. 2-C-Methyl-D-erythritol 4-phosphate + NADP+ <=> 1-Deoxy-D-xylulose 5-phosphate + NADPH + H+ (R05688, EC 1.1.1.267). Catalysed by 1-deoxy-D-xylulose-5-phosphate reductoisomerase: 107418411.
Step 3: 2-C-Methyl-D-erythritol 4-phosphate => 4-(Cytidine 5'-diphospho)-2-C-methyl-D-erythritol. 2-C-Methyl-D-erythritol 4-phosphate + CTP <=> 4-(Cytidine 5'-diphospho)-2-C-methyl-D-erythritol + Diphosphate (R05633, EC 2.7.7.60). Catalysed by 2-C-methyl-D-erythritol 4-phosphate cytidylyltransferase: 107426943.
Step 4: 4-(Cytidine 5'-diphospho)-2-C-methyl-D-erythritol => 2-Phospho-4-(cytidine 5'-diphospho)-2-C-methyl-D-erythritol. 4-(Cytidine 5'-diphospho)-2-C-methyl-D-erythritol + ATP <=> 2-Phospho-4-(cytidine 5'-diphospho)-2-C-methyl-D-erythritol + ADP (R05634, EC 2.7.1.148). Catalysed by 4-diphosphocytidyl-2-C-methyl-D-erythritol kinase: 107432921.
Step 5: 2-Phospho-4-(cytidine 5'-diphospho)-2-C-methyl-D-erythritol => 2-C-Methyl-D-erythritol 2,4-cyclodiphosphate. 2-Phospho-4-(cytidine 5'-diphospho)-2-C-methyl-D-erythritol <=> 2-C-Methyl-D-erythritol 2,4-cyclodiphosphate + CMP (R05637, EC 4.6.1.12). Catalysed by 2-C-methyl-D-erythritol 2,4-cyclodiphosphate synthase: 107430182.
Step 6: 2-C-Methyl-D-erythritol 2,4-cyclodiphosphate => 1-Hydroxy-2-methyl-2-butenyl 4-diphosphate. 2-C-Methyl-D-erythritol 2,4-cyclodiphosphate + 2 Reduced ferredoxin <=> 1-Hydroxy-2-methyl-2-butenyl 4-diphosphate + H2O + 2 Oxidized ferredoxin (R08689, EC 1.17.7.1). Catalysed by (E)-4-hydroxy-3-methylbut-2-enyl-diphosphate synthase: 107411349. Alternatively: 1-Hydroxy-2-methyl-2-butenyl 4-diphosphate + H2O + Oxidized flavodoxin <=> 2-C-Methyl-D-erythritol 2,4-cyclodiphosphate + Reduced flavodoxin (R10859, EC 1.17.7.3). Catalysed by (E)-4-hydroxy-3-methylbut-2-enyl-diphosphate synthase: 107411349.
Step 7: 1-Hydroxy-2-methyl-2-butenyl 4-diphosphate => Isopentenyl diphosphate. 1-Hydroxy-2-methyl-2-butenyl 4-diphosphate + 2 Reduced ferredoxin + 2 H+ <=> Isopentenyl diphosphate + 2 Oxidized ferredoxin + H2O (R05884, EC 1.17.7.4). Catalysed by 4-hydroxy-3-methylbut-2-en-1-yl diphosphate reductase: 107435761.
Step 8: Isopentenyl diphosphate <=> Dimethylallyl diphosphate (R01123, EC 5.3.3.2). Catalysed by isopentenyl-diphosphate Delta-isomerase: 107409570.

## C5 isoprenoid biosynthesis, mevalonate pathway (module M00095, complete in this genome)
Step 1: Acetyl-CoA <=> Acetoacetyl-CoA. 2 Acetyl-CoA <=> CoA + Acetoacetyl-CoA (R00238, EC 2.3.1.9). Catalysed by acetyl-CoA C-acetyltransferase: 107415786, 107416820.
Step 2: Acetoacetyl-CoA + Acetyl-CoA => (S)-3-Hydroxy-3-methylglutaryl-CoA. (S)-3-Hydroxy-3-methylglutaryl-CoA + CoA <=> Acetyl-CoA + H2O + Acetoacetyl-CoA (R01978, EC 2.3.3.10). Catalysed by hydroxymethylglutaryl-CoA synthase: 107405248, 107414413.
Step 3: (S)-3-Hydroxy-3-methylglutaryl-CoA => (R)-Mevalonate. Reaction R02082. No gene is listed for this step.
Step 4: (R)-Mevalonate => (R)-5-Phosphomevalonate. ATP + (R)-Mevalonate <=> ADP + (R)-5-Phosphomevalonate (R02245, EC 2.7.1.36). Catalysed by mevalonate kinase: 125419832.
Step 5: (R)-5-Phosphomevalonate => (R)-5-Diphosphomevalonate. ATP + (R)-5-Phosphomevalonate <=> ADP + (R)-5-Diphosphomevalonate (R03245, EC 2.7.4.2). Catalysed by phosphomevalonate kinase: 107430958.
Step 6: (R)-5-Diphosphomevalonate => Isopentenyl diphosphate. ATP + (R)-5-Diphosphomevalonate <=> ADP + Orthophosphate + Isopentenyl diphosphate + CO2 (R01121, EC 4.1.1.33). Catalysed by diphosphomevalonate decarboxylase: 107413046.
Step 7: Isopentenyl diphosphate <=> Dimethylallyl diphosphate. Reaction R01123 (107409570), as in step 8 of module M00096.

## C10-C20 isoprenoid biosynthesis, bacteria (module M00364, complete in this genome)
Step 1: Dimethylallyl diphosphate + Isopentenyl diphosphate => Geranyl diphosphate. Dimethylallyl diphosphate + Isopentenyl diphosphate <=> Diphosphate + Geranyl diphosphate (R01658, EC 2.5.1.1). Catalysed by farnesyl diphosphate synthase: 107416506, 107416669; geranylgeranyl diphosphate synthase, type II: 107416294, 107416295, 107416313, 107424859, 107427376; geranyl diphosphate synthase: 107403932, 107409042.
Step 2: Geranyl diphosphate + Isopentenyl diphosphate => trans,trans-Farnesyl diphosphate. Geranyl diphosphate + Isopentenyl diphosphate <=> Diphosphate + trans,trans-Farnesyl diphosphate (R02003, EC 2.5.1.10). Catalysed by farnesyl diphosphate synthase: 107416506, 107416669; geranylgeranyl diphosphate synthase, type II: 107416294, 107416295, 107416313, 107424859, 107427376.
Step 3: trans,trans-Farnesyl diphosphate + Isopentenyl diphosphate => Geranylgeranyl diphosphate. trans,trans-Farnesyl diphosphate + Isopentenyl diphosphate <=> Diphosphate + Geranylgeranyl diphosphate (R02061, EC 2.5.1.29). Catalysed by geranylgeranyl diphosphate synthase, type II: 107416294, 107416295, 107416313, 107424859, 107427376.

## Further reactions
  Isopentenyl phosphate => Isopentenyl diphosphate. ATP + Isopentenyl phosphate <=> ADP + Isopentenyl diphosphate (R10093, EC 2.7.4.26). Catalysed by isopentenyl phosphate kinase: 107429028.
  Dimethylallyl diphosphate => Isoprene. Dimethylallyl diphosphate <=> Isoprene + Diphosphate (R08199, EC 4.2.3.27). Catalysed by isoprene synthase: 107409508, 107416905, 107418472.
  1-Hydroxy-2-methyl-2-butenyl 4-diphosphate => Dimethylallyl diphosphate. Dimethylallyl diphosphate + 2 Oxidized ferredoxin + H2O <=> 1-Hydroxy-2-methyl-2-butenyl 4-diphosphate + 2 Reduced ferredoxin + 2 H+ (R08210, EC 1.17.7.4). Catalysed by 4-hydroxy-3-methylbut-2-en-1-yl diphosphate reductase: 107435761.
  Geranyl diphosphate => all-trans-Nonaprenyl diphosphate. Geranyl diphosphate + 7 Isopentenyl diphosphate <=> all-trans-Nonaprenyl diphosphate + 7 Diphosphate (R09250, EC 2.5.1.84). Catalysed by all-trans-nonaprenyl-diphosphate synthase: 107414345.
  trans,trans-Farnesyl diphosphate => ditrans,polycis-Polyprenyl diphosphate. trans,trans-Farnesyl diphosphate + n Isopentenyl diphosphate <=> ditrans,polycis-Polyprenyl diphosphate + n Diphosphate (R05556, EC 2.5.1.87). Catalysed by ditrans,polycis-polyprenyl diphosphate synthase: 107404940, 107410823, 107424343, 107426819.
  (2E,6E)-Farnesol => trans,trans-Farnesyl phosphate. (2E,6E)-Farnesol + CTP <=> trans,trans-Farnesyl phosphate + CDP (R09849, EC 2.7.1.216). Catalysed by farnesol kinase: 107411489.
  trans,trans-Farnesyl diphosphate => S-Farnesyl protein. trans,trans-Farnesyl diphosphate + Protein-cysteine <=> S-Farnesyl protein + Diphosphate (R09844, EC 2.5.1.58). Catalysed by protein farnesyltransferase subunit beta: 107415381; protein farnesyltransferase/geranylgeranyltransferase type-1 subunit alpha: 107421848.
  S-Farnesyl protein => Protein C-terminal S-farnesyl-L-cysteine. S-Farnesyl protein + H2O <=> Protein C-terminal S-farnesyl-L-cysteine + Peptide (R09845, EC 3.4.24.84). Catalysed by STE24 endopeptidase: 107432967; intramembrane prenyl-peptidase: 107432181.
  Protein C-terminal S-farnesyl-L-cysteine => Protein C-terminal S-farnesyl-L-cysteine methyl ester. S-Adenosyl-L-methionine + Protein C-terminal S-farnesyl-L-cysteine <=> S-Adenosyl-L-homocysteine + Protein C-terminal S-farnesyl-L-cysteine methyl ester (R04496, EC 2.1.1.100). Catalysed by protein-S-isoprenylcysteine O-methyltransferase: 107412754.
  Protein C-terminal S-farnesyl-L-cysteine methyl ester => Protein C-terminal S-farnesyl-L-cysteine. Protein C-terminal S-farnesyl-L-cysteine + Methanol <=> Protein C-terminal S-farnesyl-L-cysteine methyl ester + H2O (R09846, EC 3.1.1.-). Catalysed by prenylcysteine alpha-carboxyl methylesterase: 107429577, 107434728.
  Farnesylcysteine => 2-trans,6-trans-Farnesal. Farnesylcysteine + Oxygen + H2O <=> 2-trans,6-trans-Farnesal + L-Cysteine + Hydrogen peroxide (R09562, EC 1.8.3.5, 1.8.3.6). Catalysed by prenylcysteine oxidase / farnesylcysteine lyase: 107425615.
  (2E,6E)-Farnesol <=> 2-trans,6-trans-Farnesal. (2E,6E)-Farnesol + NAD+ <=> 2-trans,6-trans-Farnesal + NADH + H+ (R10412, EC 1.1.1.354). Catalysed by NAD+-dependent farnesol dehydrogenase: 107420927.
  Geranylgeranyl diphosphate => Phytyl diphosphate. Geranylgeranyl diphosphate + 3 H+ + 3 NADPH <=> Phytyl diphosphate + 3 NADP+ (R02063, EC 1.3.1.83). Catalysed by geranylgeranyl diphosphate/geranylgeranyl-bacteriochlorophyllide a reductase: 107410339, 107419241.
  Geranylgeranyl diphosphate => all-trans-Nonaprenyl diphosphate. Geranylgeranyl diphosphate + 5 Isopentenyl diphosphate <=> all-trans-Nonaprenyl diphosphate + 5 Diphosphate (R09251, EC 2.5.1.85). Catalysed by all-trans-nonaprenyl-diphosphate synthase: 107414345.

## Other genes on the map
  107416066: 3-hydroxy-3-methylglutaryl-coenzyme
  107424303: 3-hydroxy-3-methylglutaryl-coenzyme
  107425621: 3-hydroxy-3-methylglutaryl-coenzyme

## Modules complete in this genome
  C10-C20 isoprenoid biosynthesis, bacteria (M00364)
  C10-C20 isoprenoid biosynthesis, plants (M00366)
  C5 isoprenoid biosynthesis, mevalonate pathway (M00095)
  C5 isoprenoid biosynthesis, non-mevalonate pathway (M00096)
